5-phospho-alpha-D-ribose 1-diphosphate biosynthesis in Corynebacterium appendicis CIP 107643

Class: Metabolic intermediate biosynthesis. Proteins placed by automatic annotation (unreviewed entries).

Sub-pathway: 5-phospho-alpha-D-ribose 1-diphosphate from D-ribose 5-phosphate (route I)
Step 1 of 1: ribose-phosphate diphosphokinase (EC 2.7.6.1). Genes: prs (SAMN05444817_10698, A0A1N7JEN5)
  D-ribose 5-phosphate + ATP = 5-phospho-alpha-D-ribose 1-diphosphate + AMP + H(+) [RHEA:15609]
